Terpenoid backbone biosynthesis - Streptosporangium roseum
KEGG pathway sro00900
Organism: Streptosporangium roseum (Prokaryotes > Bacteria > Actinomycetota > Streptosporangium)
The steps and any description are KEGG's general ones. This genome's genes are matched to them by orthology.
Class: Metabolism > Metabolism of terpenoids and polyketides

Terpenoids, also known as isoprenoids, are a large class of natural products consisting of isoprene (C5) units. There are two biosynthetic pathways, the mevalonate pathway and the non-mevalonate pathway or the MEP/DOXP pathway, for the terpenoid building blocks: isopentenyl diphosphate (IPP) and dimethylallyl diphosphate (DMAPP). The action of prenyltransferases then generates higher-order building blocks: geranyl diphosphate (GPP), farsenyl diphosphate (FPP), and geranylgeranyl diphosphate (GGPP), which are the precursors of monoterpenoids (C10), sesquiterpenoids (C15), and diterpenoids (C20), respectively. Condensation of these building blocks gives rise to the precursors of sterols (C30) and carotenoids (C40). The MEP/DOXP pathway is absent in higher animals and fungi, but in green plants the MEP/DOXP and mevalonate pathways co-exist in separate cellular compartments. The MEP/DOXP pathway, operating in the plastids, is responsible for the formation of essential oil monoterpenes and linalyl acetate, some sesquiterpenes, diterpenes, and carotenoids and phytol. The mevalonate pathway, operating in the cytosol, gives rise to triterpenes, sterols, and most sesquiterpenes.

## C10-C20 isoprenoid biosynthesis, bacteria (module M00364, complete in this genome)
1) Dimethylallyl diphosphate + Isopentenyl diphosphate => Geranyl diphosphate. Dimethylallyl diphosphate + Isopentenyl diphosphate <=> Diphosphate + Geranyl diphosphate (R01658, EC 2.5.1.1). Catalysed by geranylgeranyl diphosphate synthase, type I: Sros_2787, Sros_3714, Sros_6906.
2) Geranyl diphosphate + Isopentenyl diphosphate => trans,trans-Farnesyl diphosphate. Geranyl diphosphate + Isopentenyl diphosphate <=> Diphosphate + trans,trans-Farnesyl diphosphate (R02003, EC 2.5.1.10). Catalysed by geranylgeranyl diphosphate synthase, type I: Sros_2787, Sros_3714, Sros_6906.
3) trans,trans-Farnesyl diphosphate + Isopentenyl diphosphate => Geranylgeranyl diphosphate. trans,trans-Farnesyl diphosphate + Isopentenyl diphosphate <=> Diphosphate + Geranylgeranyl diphosphate (R02061, EC 2.5.1.29). Catalysed by geranylgeranyl diphosphate synthase, type I: Sros_2787, Sros_3714, Sros_6906.

## C5 isoprenoid biosynthesis, non-mevalonate pathway (module M00096, partly present)
1) D-Glyceraldehyde 3-phosphate + Pyruvate <=> 1-Deoxy-D-xylulose 5-phosphate. Pyruvate + D-Glyceraldehyde 3-phosphate <=> 1-Deoxy-D-xylulose 5-phosphate + CO2 (R05636, EC 2.2.1.7). Catalysed by 1-deoxy-D-xylulose-5-phosphate synthase: Sros_3712, Sros_6734.
2) 1-Deoxy-D-xylulose 5-phosphate => 2-C-Methyl-D-erythritol 4-phosphate. 2-C-Methyl-D-erythritol 4-phosphate + NADP+ <=> 1-Deoxy-D-xylulose 5-phosphate + NADPH + H+ (R05688, EC 1.1.1.267). Catalysed by 1-deoxy-D-xylulose-5-phosphate reductoisomerase: Sros_1964.
3) 2-C-Methyl-D-erythritol 4-phosphate => 4-(Cytidine 5'-diphospho)-2-C-methyl-D-erythritol. Reaction R05633. No gene is listed for this step.
4) 4-(Cytidine 5'-diphospho)-2-C-methyl-D-erythritol => 2-Phospho-4-(cytidine 5'-diphospho)-2-C-methyl-D-erythritol. 4-(Cytidine 5'-diphospho)-2-C-methyl-D-erythritol + ATP <=> 2-Phospho-4-(cytidine 5'-diphospho)-2-C-methyl-D-erythritol + ADP (R05634, EC 2.7.1.148). Catalysed by 4-diphosphocytidyl-2-C-methyl-D-erythritol kinase: Sros_8617.
5) 2-Phospho-4-(cytidine 5'-diphospho)-2-C-methyl-D-erythritol => 2-C-Methyl-D-erythritol 2,4-cyclodiphosphate. 2-Phospho-4-(cytidine 5'-diphospho)-2-C-methyl-D-erythritol <=> 2-C-Methyl-D-erythritol 2,4-cyclodiphosphate + CMP (R05637, EC 4.6.1.12). Catalysed by 2-C-methyl-D-erythritol 2,4-cyclodiphosphate synthase: Sros_0964.
6) 2-C-Methyl-D-erythritol 2,4-cyclodiphosphate => 1-Hydroxy-2-methyl-2-butenyl 4-diphosphate. 2-C-Methyl-D-erythritol 2,4-cyclodiphosphate + 2 Reduced ferredoxin <=> 1-Hydroxy-2-methyl-2-butenyl 4-diphosphate + H2O + 2 Oxidized ferredoxin (R08689, EC 1.17.7.1). Catalysed by (E)-4-hydroxy-3-methylbut-2-enyl-diphosphate synthase: Sros_1965, Sros_3711. Alternatively: 1-Hydroxy-2-methyl-2-butenyl 4-diphosphate + H2O + Oxidized flavodoxin <=> 2-C-Methyl-D-erythritol 2,4-cyclodiphosphate + Reduced flavodoxin (R10859, EC 1.17.7.3). Catalysed by (E)-4-hydroxy-3-methylbut-2-enyl-diphosphate synthase: Sros_1965, Sros_3711.
7) 1-Hydroxy-2-methyl-2-butenyl 4-diphosphate => Isopentenyl diphosphate. 1-Hydroxy-2-methyl-2-butenyl 4-diphosphate + 2 Reduced ferredoxin + 2 H+ <=> Isopentenyl diphosphate + 2 Oxidized ferredoxin + H2O (R05884, EC 1.17.7.4). Catalysed by 4-hydroxy-3-methylbut-2-en-1-yl diphosphate reductase: Sros_3713, Sros_3716, Sros_8480.
8) Isopentenyl diphosphate <=> Dimethylallyl diphosphate (R01123, EC 5.3.3.2). Catalysed by isopentenyl-diphosphate Delta-isomerase: Sros_9366.

## Further reactions
* Acetyl-CoA <=> Acetoacetyl-CoA. 2 Acetyl-CoA <=> CoA + Acetoacetyl-CoA (R00238, EC 2.3.1.9). Catalysed by acetyl-CoA C-acetyltransferase: Sros_1484, Sros_1534, Sros_1546, Sros_1697, Sros_5456, Sros_8290, Sros_8569.
* Geranyl diphosphate + Isopentenyl diphosphate => 2-cis,6-trans-Farnesyl diphosphate. Geranyl diphosphate + Isopentenyl diphosphate <=> 2-cis,6-trans-Farnesyl diphosphate + Diphosphate (R08528, EC 2.5.1.68). Catalysed by short-chain Z-isoprenyl diphosphate synthase: Sros_8524.
* 2-cis,6-trans-Farnesyl diphosphate => trans,polycis-Polyprenyl diphosphate. 2-cis,6-trans-Farnesyl diphosphate + n Isopentenyl diphosphate <=> n Diphosphate + trans,polycis-Polyprenyl diphosphate (R09731, EC 2.5.1.88). Catalysed by trans,polycis-polyprenyl diphosphate synthase: Sros_2336.
* 1-Hydroxy-2-methyl-2-butenyl 4-diphosphate => Dimethylallyl diphosphate. Dimethylallyl diphosphate + 2 Oxidized ferredoxin + H2O <=> 1-Hydroxy-2-methyl-2-butenyl 4-diphosphate + 2 Reduced ferredoxin + 2 H+ (R08210, EC 1.17.7.4). Catalysed by 4-hydroxy-3-methylbut-2-en-1-yl diphosphate reductase: Sros_3713, Sros_3716, Sros_8480.
* trans,trans-Farnesyl diphosphate => all-trans-Octaprenyl diphosphate. trans,trans-Farnesyl diphosphate + 5 Isopentenyl diphosphate <=> all-trans-Octaprenyl diphosphate + 5 Diphosphate (R09248, EC 2.5.1.90). Catalysed by octaprenyl-diphosphate synthase: Sros_8223.

## Modules complete in this genome
* C10-C20 isoprenoid biosynthesis, bacteria (M00364)
* C10-C20 isoprenoid biosynthesis, archaea (M00365)
